Cysteine Metabolism in Epibacterium ulvae U95
Subsystem of EMBL GEMs Epibacterium ulvae U95, a genome-scale metabolic model of Epibacterium ulvae U95. It holds 10 reactions and 17 genes.
The model file names no subsystems; reactions are grouped by the subsystem or pathway that their identifiers have in BiGG, VMH, KEGG or MetaCyc, so a group may be only a fragment of its pathway.

1. Alanyl aminopeptidase (cys-gly), EC 3.4.13.18
   Cys-Gly + H2O → L-Cysteine + Glycine  (cytosol)
   Genes: WP_090217536.1 or WP_090218439.1 or WP_090218987.1

2. Cysteine Desulfhydrase, EC 4.4.1.8
   L-Cysteine + H2O → Hydrogen sulfide + Ammonium + Pyruvate  (cytosol)
   Genes: WP_090215461.1 or WP_090218627.1 or WP_090218896.1

3. Cysteine synthase, EC 2.5.1.65
   O-Acetyl-L-serine + Hydrogen sulfide → Acetate + L-Cysteine + H+  (cytosol)
   Genes: WP_090217446.1

4. Sulfate adenyltransferase, EC 2.7.7.4
   ATP + GTP + H2O + Sulfate → Adenosine 5'-phosphosulfate + GDP + Phosphate + Diphosphate  (cytosol)
   Genes: WP_090218782.1

5. Adenylyl-sulfate kinase, EC 2.7.1.25
   Adenosine 5'-phosphosulfate + ATP → ADP + H+ + 3'-Phosphoadenylyl sulfate  (cytosol)
   Genes: WP_090220831.1

6. Phosphoadenylyl-sulfate reductase (thioredoxin), EC 1.8.4.8
   3'-Phosphoadenylyl sulfate + Reduced thioredoxin → 2 H+ + Adenosine 3',5'-bisphosphate + Sulfite + Oxidized thioredoxin  (cytosol)
   Genes: WP_090218320.1 or WP_090220926.1

7. 3',5'-bisphosphate nucleotidase, EC 3.1.3.7
   H2O + Adenosine 3',5'-bisphosphate → AMP + Phosphate  (cytosol)
   Genes: WP_090218345.1 or WP_090220205.1

8. Phosphoadenylyl-sulfate reductase (glutaredoxin), EC 1.8.4.8
   Glutaredoxin (reduced) + 3'-Phosphoadenylyl sulfate → Glutaredoxin (oxidized) + 2 H+ + Adenosine 3',5'-bisphosphate + Sulfite  (cytosol)
   Genes: WP_090220877.1

9. Serine O-acetyltransferase, EC 2.3.1.30
   Acetyl-CoA + L-Serine ⇌ O-Acetyl-L-serine + Coenzyme A  (cytosol)
   Genes: WP_090220737.1 or WP_090221317.1

10. O-acetyl-L-serine sulfhydrylase, EC 2.5.1.47
   O-Acetyl-L-serine + Thiosulfate → Acetate + S-Sulfo-L-cysteine  (cytosol)
   Genes: WP_090218253.1